# Selenocompound metabolism - Physcomitrium patens (spreading earthmoss)
KEGG pathway ppp00450
Organism: Physcomitrium patens (spreading earthmoss) (Eukaryotes > Plants > other Land plants > Mosses)
Genes are placed on KEGG's reference pathway by orthology. The organism may not use every step.
Class: Metabolism > Metabolism of other amino acids

## Reactions
L-Selenocysteine => L-Alanine + Hydrogen selenide. L-Selenocysteine + Reduced acceptor <=> Hydrogen selenide + L-Alanine + Acceptor (R03599, EC 4.4.1.16). Catalysed by cysteine desulfurase / selenocysteine lyase: 112276248, 112276513.
Selenate => Adenylyl selenate. ATP + Selenate <=> Diphosphate + Adenylyl selenate (R04929, EC 2.7.7.4). Catalysed by 3'-phosphoadenosine 5'-phosphosulfate synthase: 112273519, 112276214.
L-Selenocysteine => L-Selenocystathionine. O-Phosphorylhomoserine + L-Selenocysteine <=> L-Selenocystathionine + Orthophosphate (R04944, EC 2.5.1.48). Catalysed by cystathionine gamma-synthase: 112273301, 112276080.
L-Selenocystathionine => Selenohomocysteine. L-Selenocystathionine + H2O <=> Selenohomocysteine + Ammonia + Pyruvate (R04941, EC 4.4.1.13). Catalysed by cysteine-S-conjugate beta-lyase: 112282104.
Selenohomocysteine => L-Selenomethionine. Selenohomocysteine + 5-Methyltetrahydropteroyltri-L-glutamate <=> L-Selenomethionine + Tetrahydropteroyltri-L-glutamate (R09365, EC 2.1.1.14). Catalysed by 5-methyltetrahydropteroyltriglutamate--homocysteine methyltransferase: 112274142, 112277871, 112295027.
L-Selenomethionine => Methaneselenol. L-Selenomethionine + H2O <=> Methaneselenol + Ammonia + 2-Oxobutanoate (R04770, EC 4.4.1.11). Catalysed by methionine-gamma-lyase: 112284754, 112290680.
L-Selenomethionine <=> Se-Methylselenomethionine. S-Adenosyl-L-methionine + L-Selenomethionine <=> S-Adenosyl-L-homocysteine + Se-Methylselenomethionine (R04772, EC 2.1.1.12). Catalysed by methionine S-methyltransferase: 112288761, 112275594.
L-Selenomethionine => Selenomethionyl-tRNA(Met). ATP + L-Selenomethionine + tRNA(Met) <=> AMP + Diphosphate + Selenomethionyl-tRNA(Met) (R04773, EC 6.1.1.10). Catalysed by methionyl-tRNA synthetase: 112290506, 112292316.
L-Selenocysteine => L-Selenocystathionine. O-Succinyl-L-homoserine + L-Selenocysteine <=> L-Selenocystathionine + Succinate (R04946, EC 2.5.1.48). Catalysed by cystathionine gamma-synthase: 112273301, 112276080.
Selenite => Hydrogen selenide. Hydrogen selenide + 3 NADP+ + 3 H2O <=> Selenite + 3 NADPH + 5 H+ (R03596, EC 1.8.1.9). Catalysed by thioredoxin reductase (NADPH): 112273513, 112276002, 112285913, 112285975.
Methylselenic acid => Methaneselenol. 2 NADPH + 2 H+ + Methylselenic acid <=> 2 NADP+ + 2 H2O + Methaneselenol (R09372, EC 1.8.1.9). Catalysed by thioredoxin reductase (NADPH): 112273513, 112276002, 112285913, 112285975.
